Fatty acids biosynthesis in Flavisolibacter tropicus LCS9

Genome GCF_001644645.1 (Bacteroidota); 15 of 15 orthologous groups present.

- AccA, Acetyl-CoA carboxylase alpha subunit (COG0825; EC 6.4.1.2): SY85_RS22595 (WP_066408028.1, 332 aa)
- AccB, Biotin carboxyl carrier protein (COG0511): SY85_RS22710 (WP_066408092.1, 161 aa)
- AccC, Biotin carboxylase (COG0439; EC 6.3.4.14): SY85_RS22715 (WP_066410081.1, 445 aa)
- AccD, Acetyl-CoA carboxylase beta subunit (COG0777; EC 6.4.1.2): SY85_RS04165 (WP_082886290.1, 304 aa)
- FabD, Malonyl CoA-acyl carrier protein transacylase (COG0331; EC 2.3.1.39): SY85_RS08240 (WP_066403394.1, 296 aa)
- FabH, 3-oxoacyl-[acyl-carrier-protein] synthase III (COG0332; EC 2.3.1.41;EC 2.3.1.180): SY85_RS04010 (WP_066401915.1, 358 aa), SY85_RS08425 (WP_066403490.1, 330 aa)
- FabG, 3-oxoacyl-[acyl-carrier-protein] reductase (COG1028; EC 1.1.1.100): SY85_RS02760 (WP_066401697.1, 253 aa), SY85_RS03170 (WP_066401773.1, 270 aa), SY85_RS03670 (WP_269465691.1, 248 aa), SY85_RS05775 (WP_066402350.1, 261 aa), SY85_RS07995 (WP_066403289.1, 254 aa), SY85_RS09230 (WP_066403816.1, 287 aa), SY85_RS11565 (WP_066404629.1, 245 aa), SY85_RS11820 (WP_148661168.1, 256 aa), SY85_RS11830 (WP_066404720.1, 247 aa), SY85_RS13655 (WP_066405377.1, 267 aa), SY85_RS13685 (WP_066405381.1, 262 aa), SY85_RS13700 (WP_066405385.1, 254 aa), SY85_RS14805 (WP_066405683.1, 251 aa), SY85_RS16450 (WP_066405974.1, 298 aa), SY85_RS16990 (WP_066406071.1, 273 aa), SY85_RS23940 (WP_066408652.1, 249 aa)
- FabA, 3-hydroxymyristoyl/3-hydroxydecanoyl-[acyl carrier protein] dehydratase (COG0764; EC 4.2.1.59): SY85_RS12170 (WP_066409690.1, 474 aa)
- FabI, Enoyl-[acyl-carrier-protein] reductase (COG0623; EC 1.3.1.9): SY85_RS09540 (WP_066403931.1, 271 aa)
- FabB, 3-oxoacyl-[acyl-carrier-protein] synthase (COG0304; EC 2.3.1.41): SY85_RS12005 (WP_066404780.1, 416 aa)
- PaaJ, Acetyl-CoA acetyltransferase (COG0183; EC 2.3.1.9): SY85_RS02335 (WP_066401616.1, 392 aa), SY85_RS11125 (WP_066404483.1, 400 aa), SY85_RS21185 (WP_066407388.1, 392 aa)
- FadB, 3-hydroxyacyl-CoA dehydrogenase (COG1250; EC 1.1.1.35): SY85_RS05970 (WP_066402407.1, 296 aa), SY85_RS08555 (WP_066403552.1, 793 aa), SY85_RS17380 (WP_066406140.1, 285 aa), SY85_RS20010 (WP_066406855.1, 209 aa)
- CaiD, Enoyl-CoA hydratase/carnithine racemase (COG1024; EC 4.2.1.17;EC 4.2.1.149): SY85_RS08555 (WP_066403552.1, 793 aa), SY85_RS11910 (WP_066404746.1, 258 aa), SY85_RS15055 (WP_066405729.1, 257 aa), SY85_RS17780 (WP_066406208.1, 258 aa)
- CaiA, Acyl-CoA dehydrogenase (COG1960; EC 1.3.99.-): SY85_RS04145 (WP_066401939.1, 384 aa), SY85_RS05730 (WP_066402334.1, 394 aa), SY85_RS14295 (WP_066405590.1, 363 aa), SY85_RS15015 (WP_066405721.1, 594 aa), SY85_RS20905 (WP_066407266.1, 379 aa)
- AcpP, Acyl carrier protein (COG0236): SY85_RS12010 (WP_066409674.1, 78 aa)
